# Butanoate metabolism - Qipengyuania psychrotolerans
KEGG pathway qps00650
Organism: Qipengyuania psychrotolerans (Prokaryotes > Bacteria > Alphaproteobacteria > Qipengyuania)
The steps and any description are KEGG's general ones. This genome's genes are matched to them by orthology.
Class: Metabolism > Carbohydrate metabolism

Reactions
  Acetyl-CoA <=> Acetoacetyl-CoA. 2 Acetyl-CoA <=> CoA + Acetoacetyl-CoA (R00238, EC 2.3.1.9). Catalysed by acetyl-CoA C-acetyltransferase: K3166_05780, K3166_07770, K3166_08905, K3166_11280.
  Acetoacetate <=> (R)-3-Hydroxybutanoate. (R)-3-Hydroxybutanoate + NAD+ <=> Acetoacetate + NADH + H+ (R01361, EC 1.1.1.30). Catalysed by 3-hydroxybutyrate dehydrogenase: K3166_05420.
  Succinate semialdehyde => Succinate. Succinate semialdehyde + NAD+ + H2O <=> Succinate + NADH + H+ (R00713, EC 1.2.1.16). Catalysed by succinate-semialdehyde dehydrogenase / glutarate-semialdehyde dehydrogenase: K3166_00480, K3166_09325.
  Succinate semialdehyde => Succinate. Succinate semialdehyde + NADP+ + H2O <=> Succinate + NADPH + H+ (R00714, EC 1.2.1.16, 1.2.1.79). Catalysed by succinate-semialdehyde dehydrogenase / glutarate-semialdehyde dehydrogenase: K3166_00480, K3166_09325.
  Succinate <=> Fumarate. Quinone + Succinate <=> Hydroquinone + Fumarate (R02164, EC 1.3.5.1). Catalysed by succinate dehydrogenase flavoprotein subunit: sdhA (K3166_05380); succinate dehydrogenase iron-sulfur subunit: K3166_05705; succinate dehydrogenase cytochrome b subunit: sdhC (K3166_05370); succinate dehydrogenase membrane anchor subunit: sdhD (K3166_05375).
  Pyruvate => (S)-2-Acetolactate. (S)-2-Acetolactate + CO2 <=> 2 Pyruvate (R00226, EC 2.2.1.6). Catalysed by acetolactate synthase I/II/III large subunit: ilvB (K3166_04840), K3166_07910; acetolactate synthase I/III small subunit: ilvN (K3166_04830).
  Pyruvate => Acetyl-CoA. 2 Reduced ferredoxin + Acetyl-CoA + CO2 + 2 H+ <=> 2 Oxidized ferredoxin + Pyruvate + CoA (R01196, EC 1.2.7.11). Catalysed by 2-oxoglutarate/2-oxoacid ferredoxin oxidoreductase subunit alpha: K3166_05450; 2-oxoglutarate/2-oxoacid ferredoxin oxidoreductase subunit beta: K3166_05455.
  Crotonoyl-CoA <=> (S)-3-Hydroxybutanoyl-CoA. (S)-3-Hydroxybutanoyl-CoA <=> Crotonoyl-CoA + H2O (R03026, EC 4.2.1.17). Catalysed by enoyl-CoA hydratase: K3166_01770.
  (S)-3-Hydroxybutanoyl-CoA <=> Acetoacetyl-CoA. (S)-3-Hydroxybutanoyl-CoA + NAD+ <=> Acetoacetyl-CoA + NADH + H+ (R01975, EC 1.1.1.35). Catalysed by 3-hydroxyacyl-CoA dehydrogenase: K3166_07815.
  (S)-3-Hydroxybutanoyl-CoA <=> Acetoacetyl-CoA. (S)-3-Hydroxybutanoyl-CoA + NADP+ <=> Acetoacetyl-CoA + NADPH + H+ (R01976, EC 1.1.1.157). Catalysed by 3-hydroxybutyryl-CoA dehydrogenase: K3166_00435.
  (R)-3-Hydroxybutanoyl-CoA <=> Acetoacetyl-CoA. (R)-3-Hydroxybutanoyl-CoA + NADP+ <=> Acetoacetyl-CoA + NADPH + H+ (R01977, EC 1.1.1.36). Catalysed by acetoacetyl-CoA reductase: phbB (K3166_12120).
  (R)-3-Hydroxybutanoyl-CoA <=> Poly-beta-hydroxybutyrate. n (R)-3-Hydroxybutanoyl-CoA <=> Poly-beta-hydroxybutyrate + n CoA (R04254, EC 2.3.1.304). Catalysed by poly[(R)-3-hydroxyalkanoate] polymerase subunit PhaC: K3166_05245, phaC (K3166_10240).
  Poly-beta-hydroxybutyrate <=> (R)-3-((R)-3-Hydroxybutanoyloxy)butanoate. Poly-beta-hydroxybutyrate + H2O <=> Poly[(R)-3-hydroxybutanoate]x + (R)-3-((R)-3-Hydroxybutanoyloxy)butanoate (R05118, EC 3.1.1.75). Catalysed by poly(3-hydroxybutyrate) depolymerase: phaZ (K3166_11235).

Other genes on the map
  K3166_00570: CoA transferase subunit
  K3166_00560: CoA transferase subunit
